Glutathione metabolism - Malaciobacter halophilus
KEGG pathway ahs00480
Organism: Malaciobacter halophilus (Prokaryotes > Bacteria > Campylobacterota > Malaciobacter)
Derived from the reference map by orthology, which does not show that the pathway is active here.
Class: Metabolism > Metabolism of other amino acids

Reactions:
gamma-L-Glutamyl-L-cysteine => Glutathione. ATP + gamma-L-Glutamyl-L-cysteine + Glycine <=> ADP + Orthophosphate + Glutathione (R00497, EC 6.3.2.3). Catalysed by glutathione synthase: AHALO_1331.
5-Oxoproline => L-Glutamate. ATP + 5-Oxoproline + 2 H2O <=> ADP + Orthophosphate + L-Glutamate (R00251, EC 3.5.2.9). Catalysed by 5-oxoprolinase (ATP-hydrolysing) subunit A: AHALO_0961.
Glutathione => Glutathione disulfide. Hydrogen peroxide + 2 Glutathione <=> Glutathione disulfide + 2 H2O (R00274, EC 1.11.1.9). Catalysed by glutathione peroxidase: AHALO_1654.
Cys-Gly => Glycine + L-Cysteine. Cys-Gly + H2O <=> L-Cysteine + Glycine (R00899, EC 3.4.11.1, 3.4.13.-). Catalysed by leucyl aminopeptidase: AHALO_0810; dipeptidase D: pepD (AHALO_1284).
R-S-Cysteinylglycine => S-Substituted L-cysteine + Glycine. R-S-Cysteinylglycine + H2O <=> S-Substituted L-cysteine + Glycine (R04951, EC 3.4.11.1, 3.4.13.-). Catalysed by leucyl aminopeptidase: AHALO_0810; dipeptidase D: pepD.
NADP+ => NADPH. Isocitrate + NADP+ <=> 2-Oxoglutarate + CO2 + NADPH + H+ (R00267, EC 1.1.1.42). Catalysed by isocitrate dehydrogenase: icd (AHALO_1594).
Putrescine => Spermidine. S-Adenosylmethioninamine + Putrescine <=> 5'-Methylthioadenosine + Spermidine (R01920, EC 2.5.1.16). Catalysed by spermidine synthase: speE (AHALO_0139).
Cadaverine => Aminopropylcadaverine. S-Adenosylmethioninamine + Cadaverine <=> 5'-Methylthioadenosine + Aminopropylcadaverine (R08359, EC 2.5.1.16). Catalysed by spermidine synthase: speE.
